DUMP biosynthesis in Streptomyces pratensis ATCC 33331

Class: Pyrimidine metabolism. Proteins placed by automatic annotation (unreviewed entries).

Sub-pathway: dUMP from dCTP
Step 1 of 1: dCTP deaminase (dUMP-forming) (EC 3.5.4.30). Genes: dcd (Sfla_3326, A0A8D3WHH3)
  dCTP + 2 H2O = dUMP + NH4(+) + diphosphate [RHEA:19205]

Sub-pathway: dUMP from dCTP (dUTP route)
Step 2 of 2: dUTP diphosphatase (EC 3.6.1.23). Genes: dut (Sfla_1500, A0A8D3WDS2)
  dUTP + H2O = dUMP + diphosphate + H(+) [RHEA:10248]
